Phosphatidylethanolamine biosynthesis in Acetobacteroides hydrogenigenes

Class: Phospholipid metabolism. Proteins placed by automatic annotation (unreviewed entries).

Sub-pathway: phosphatidylethanolamine from CDP-diacylglycerol
Step 2 of 2: phosphatidylserine decarboxylase (EC 4.1.1.65). Genes: psd (CLV25_101360, A0A4V2RQW8)
  a 1,2-diacyl-sn-glycero-3-phospho-L-serine + H(+) = a 1,2-diacyl-sn-glycero-3-phosphoethanolamine + CO2 [RHEA:20828]
